Organism: Capsella grandiflora
Source: PlantRegMap
Method: promoter scan with the factor's binding motif, no further support

Genes with the motif in their promoter (158):
Cagra.0007s0073, Cagra.0050s0004, Cagra.0050s0038, Cagra.0050s0079, Cagra.0050s0122, Cagra.0053s0014, Cagra.0096s0004, Cagra.0096s0047, Cagra.0096s0072, Cagra.0110s0006, Cagra.0147s0037, Cagra.0147s0061, Cagra.0154s0037, Cagra.0157s0007, Cagra.0210s0009, Cagra.0228s0063, Cagra.0248s0121, Cagra.0257s0002, Cagra.0277s0005, Cagra.0301s0077, Cagra.0334s0021, Cagra.0402s0033, Cagra.0434s0008, Cagra.0448s0018, Cagra.0448s0045,
Cagra.0495s0052, Cagra.0537s0023, Cagra.0542s0009, Cagra.0551s0033, Cagra.0568s0146, Cagra.0569s0020, Cagra.0596s0045, Cagra.0605s0013, Cagra.0612s0022, Cagra.0629s0020, Cagra.0686s0087, Cagra.0701s0014, Cagra.0712s0020, Cagra.0751s0004, Cagra.0796s0030, Cagra.0846s0009, Cagra.0891s0013, Cagra.0897s0032, Cagra.0926s0064, Cagra.0946s0008, Cagra.0964s0002, Cagra.1043s0036, Cagra.1080s0010, Cagra.10917s0001, Cagra.1111s0004,
Cagra.1148s0020, Cagra.1157s0013, Cagra.1194s0036, Cagra.12206s0002, Cagra.12326s0002, Cagra.1232s0005, Cagra.12398s0008, Cagra.1246s0002, Cagra.12591s0001, Cagra.1317s0017, Cagra.1336s0026, Cagra.13574s0002, Cagra.1383s0077, Cagra.1390s0001, Cagra.14503s0001, Cagra.14503s0010, Cagra.1475s0005, Cagra.1508s0080, Cagra.1517s0006, Cagra.1533s0003, Cagra.1597s0009, Cagra.1629s0054, Cagra.1629s0072, Cagra.1632s0016, Cagra.1642s0072,
Cagra.16459s0001, Cagra.1670s0024, Cagra.1671s0147, Cagra.1671s0195, Cagra.1671s0348, Cagra.1696s0008, Cagra.1696s0047, Cagra.17175s0001, Cagra.1725s0030, Cagra.1744s0009, Cagra.1772s0014, Cagra.1772s0015, Cagra.1777s0009, Cagra.1777s0010, Cagra.18107s0001, Cagra.1850s0013, Cagra.1873s0002, Cagra.19422s0001, Cagra.1957s0004, Cagra.1981s0028, Cagra.20712s0001, Cagra.20869s0001, Cagra.2179s0040, Cagra.21883s0003, Cagra.2197s0009,
Cagra.22320s0001, Cagra.23157s0002, Cagra.2350s0004, Cagra.23907s0004, Cagra.2438s0030, Cagra.2438s0031, Cagra.2468s0002, Cagra.2481s0011, Cagra.2552s0026, Cagra.2600s0002, Cagra.2622s0020, Cagra.2622s0021, Cagra.2622s0037, Cagra.2641s0021, Cagra.2774s0002, Cagra.2848s0090, Cagra.3262s0007, Cagra.3366s0011, Cagra.3434s0007, Cagra.3467s0016, Cagra.3467s0017, Cagra.3501s0115, Cagra.3517s0054, Cagra.3648s0002, Cagra.3651s0011,
Cagra.3706s0029, Cagra.3744s0009, Cagra.3834s0016, Cagra.4003s0005, Cagra.4222s0004, Cagra.4222s0006, Cagra.4290s0005, Cagra.4878s0006, Cagra.4909s0003, Cagra.4909s0038, Cagra.5059s0003, Cagra.5306s0001, Cagra.5414s0050, Cagra.5414s0051, Cagra.5494s0009, Cagra.5641s0061, Cagra.5862s0022, Cagra.5950s0004, Cagra.6539s0003, Cagra.6571s0005, Cagra.6845s0022, Cagra.6845s0070, Cagra.6845s0071, Cagra.6849s0003, Cagra.6942s0031,
Cagra.7720s0001, Cagra.8005s0005, Cagra.8436s0003, Cagra.8649s0003, Cagra.8996s0011, Cagra.9419s0001, Cagra.9490s0006, Cagra.9701s0001

Regulon: Cagra.0891s0081 targets
